Phosphatidylinositol phosphate biosynthesis in Callorhinus ursinus

Class: Phospholipid metabolism. Proteins placed by automatic annotation (unreviewed entries).

Member: phosphatidylinositol-4,5-bisphosphate 3-kinase (EC 2.7.1.153); phosphatidylinositol 3-kinase (EC 2.7.1.137). Genes: PIK3CD (A0A3Q7MU36)
  a 1,2-diacyl-sn-glycero-3-phospho-(1D-myo-inositol-4,5-bisphosphate) + ATP = a 1,2-diacyl-sn-glycero-3-phospho-(1D-myo-inositol-3,4,5-trisphosphate) + ADP + H(+) [RHEA:21292]
  a 1,2-diacyl-sn-glycero-3-phospho-(1D-myo-inositol) + ATP = a 1,2-diacyl-sn-glycero-3-phospho-(1D-myo-inositol-3-phosphate) + ADP + H(+) [RHEA:12709]
  1-octadecanoyl-2-(5Z,8Z,11Z,14Z)-eicosatetraenoyl-sn-glycero-3-phospho-1D-myo-inositol 4,5-bisphosphate + ATP = 1-octadecanoyl-2-(5Z,8Z,11Z,14Z-eicosatetraenoyl)-sn-glycero-3-phospho-(1D-myo-inositol 3,4,5-triphosphate) + ADP + H(+) [RHEA:43396]
Member: phosphatidylinositol-4,5-bisphosphate 3-kinase (EC 2.7.1.153); non-specific serine/threonine protein kinase (EC 2.7.11.1); phosphatidylinositol 3-kinase (EC 2.7.1.137); phosphatidylinositol-4-phosphate 3-kinase (EC 2.7.1.154). Genes: PIK3CG (A0A3Q7P466)
  a 1,2-diacyl-sn-glycero-3-phospho-(1D-myo-inositol-4,5-bisphosphate) + ATP = a 1,2-diacyl-sn-glycero-3-phospho-(1D-myo-inositol-3,4,5-trisphosphate) + ADP + H(+) [RHEA:21292]
  L-seryl-[protein] + ATP = O-phospho-L-seryl-[protein] + ADP + H(+) [RHEA:17989]
  a 1,2-diacyl-sn-glycero-3-phospho-(1D-myo-inositol) + ATP = a 1,2-diacyl-sn-glycero-3-phospho-(1D-myo-inositol-3-phosphate) + ADP + H(+) [RHEA:12709]
  a 1,2-diacyl-sn-glycero-3-phospho-(1D-myo-inositol 4-phosphate) + ATP = a 1,2-diacyl-sn-glycero-3-phospho-(1D-myo-inositol-3,4-bisphosphate) + ADP + H(+) [RHEA:18373]
Member: phosphatidylinositol-4,5-bisphosphate 3-kinase (EC 2.7.1.153); non-specific serine/threonine protein kinase (EC 2.7.11.1); phosphatidylinositol 3-kinase (EC 2.7.1.137). Genes: PIK3CA (A0A3Q7PKL9)
  a 1,2-diacyl-sn-glycero-3-phospho-(1D-myo-inositol-4,5-bisphosphate) + ATP = a 1,2-diacyl-sn-glycero-3-phospho-(1D-myo-inositol-3,4,5-trisphosphate) + ADP + H(+) [RHEA:21292]
  L-seryl-[protein] + ATP = O-phospho-L-seryl-[protein] + ADP + H(+) [RHEA:17989]
  a 1,2-diacyl-sn-glycero-3-phospho-(1D-myo-inositol) + ATP = a 1,2-diacyl-sn-glycero-3-phospho-(1D-myo-inositol-3-phosphate) + ADP + H(+) [RHEA:12709]
  1-octadecanoyl-2-(5Z,8Z,11Z,14Z)-eicosatetraenoyl-sn-glycero-3-phospho-1D-myo-inositol 4,5-bisphosphate + ATP = 1-octadecanoyl-2-(5Z,8Z,11Z,14Z-eicosatetraenoyl)-sn-glycero-3-phospho-(1D-myo-inositol 3,4,5-triphosphate) + ADP + H(+) [RHEA:43396]
  1,2-dioctanoyl-sn-glycero-3-phospho-(1D-myo-inositol-4,5-bisphosphate) + ATP = 1,2-dioctanoyl-sn-glycero-3-phospho-(1D-myo-inositol-3,4,5-trisphosphate) + ADP + H(+) [RHEA:55632]
Member: phosphatidylinositol-4,5-bisphosphate 3-kinase (EC 2.7.1.153); non-specific serine/threonine protein kinase (EC 2.7.11.1). Genes: PIK3CB (A0A3Q7Q5E0)
  a 1,2-diacyl-sn-glycero-3-phospho-(1D-myo-inositol-4,5-bisphosphate) + ATP = a 1,2-diacyl-sn-glycero-3-phospho-(1D-myo-inositol-3,4,5-trisphosphate) + ADP + H(+) [RHEA:21292]
  L-seryl-[protein] + ATP = O-phospho-L-seryl-[protein] + ADP + H(+) [RHEA:17989]
  1-octadecanoyl-2-(5Z,8Z,11Z,14Z)-eicosatetraenoyl-sn-glycero-3-phospho-1D-myo-inositol 4,5-bisphosphate + ATP = 1-octadecanoyl-2-(5Z,8Z,11Z,14Z-eicosatetraenoyl)-sn-glycero-3-phospho-(1D-myo-inositol 3,4,5-triphosphate) + ADP + H(+) [RHEA:43396]
